A KEGG organism pathway
Organism: Streptomyces cavourensis (Prokaryotes > Bacteria > Actinomycetota > Streptomyces)
Derived from the reference map by orthology, which does not show that the pathway is active here.

Genes
  CVT27_09570: ribonuclease E/G [K08300; EC 3.1.26.12]
  CVT27_12025: phosphopyruvate hydratase [K01689; EC 4.2.1.11]
  CVT27_22550: phosphopyruvate hydratase [K01689; EC 4.2.1.11]
  CVT27_25915: polyribonucleotide nucleotidyltransferase [K00962; EC 2.7.7.8]
  recQ (CVT27_20250): DNA helicase RecQ [K03654; EC 5.6.2.4]
  CVT27_26330: recombinase RecQ [K03654; EC 5.6.2.4]
  CVT27_23890: transcription termination factor Rho [K03628]
  CVT27_25955: RNase J family beta-CASP ribonuclease [K12574; EC 3.1.-.-]
  CVT27_15045: molecular chaperone DnaK [K04043]
  groL (CVT27_18750): chaperonin GroEL [K04077; EC 5.6.1.7]
  groL (CVT27_21090): chaperonin GroEL [K04077; EC 5.6.1.7]
  CVT27_17885: RNA degradosome polyphosphate kinase [K00937; EC 2.7.4.1]
  ppk2 (CVT27_05145): polyphosphate kinase 2 [K22468; EC 2.7.4.34]
  CVT27_01725: hypothetical protein [K00970; EC 2.7.7.19]
  CVT27_16410: CCA tRNA nucleotidyltransferase [K00970; EC 2.7.7.19]

The pathway described above: RNA degradation - Streptomyces cavourensis
KEGG pathway scav03018
Class: Genetic Information Processing > Folding, sorting and degradation
